Protein homeostasis > ubiquitin-proteasome system > membrane-associated protein degradation > ER-associated protein degradation (ERAD) > substrate extraction
Physcomitrium patens, MapMan bin assignment (PLAZA 5.0)

Identifier: 19.2.4.2.2
Parent bin: Protein homeostasis > ubiquitin-proteasome system > membrane-associated protein degradation > ER-associated protein degradation (ERAD)
Child terms with annotated genes: Protein homeostasis > ubiquitin-proteasome system > membrane-associated protein degradation > ER-associated protein degradation (ERAD) > substrate extraction > substrate-to-CDC48 bridging factor (PUX1) (1); Protein homeostasis > ubiquitin-proteasome system > membrane-associated protein degradation > ER-associated protein degradation (ERAD) > substrate extraction > membrane protein retrotranslocase (DFM1) (3)

Protein homeostasis > ubiquitin-proteasome system > membrane-associated protein degradation > ER-associated protein degradation (ERAD) > substrate extraction > substrate-to-CDC48 bridging factor (PUX1) (1):
LOC112284736

Protein homeostasis > ubiquitin-proteasome system > membrane-associated protein degradation > ER-associated protein degradation (ERAD) > substrate extraction > membrane protein retrotranslocase (DFM1) (3):
- LOC112292931 (derlin-2)
- LOC112294834 (derlin-2)
- LOC112286412 (derlin-1.1)
